Carbohydrate-active enzymes of one genome, by CAZy family (locus or protein name [GenBank protein]).
Glycoside Hydrolases (GH) in 79 proteins; GlycosylTransferases (GT) in 43 proteins; Polysaccharide Lyases (PL) in 1 proteins; Carbohydrate Esterases (CE) in 3 proteins; Carbohydrate-Binding Modules (CBM) in 15 proteins

GH2 (4): KHA79_05805 [UKE48157.1]; KHA79_03260 [UKE47726.1]; KHA79_05815 [UKE48158.1]; KHA79_13625 [UKE49056.1]
GH3 (6): KHA79_08205 [UKE48560.1]; KHA79_13775 (NagZ) [UKE46193.1]; KHA79_09200 [UKE48723.1]; KHA79_19430 [UKE49127.1]; KHA79_05810 [UKE48933.1]; KHA79_02130 [UKE47540.1]
GH5 (3): KHA79_00710 [UKE47310.1]; KHA79_00705 [UKE47309.1]; KHA79_00715 [UKE47311.1]
GH5+CBM2 (1): KHA79_17430 [UKE49100.1]
GH6 (1): KHA79_15535 (fragment) [UKE49081.1]
GH9 (1): KHA79_12485 [UKE45972.1]
GH10 (1): KHA79_19405 [UKE47165.1]
GH12 (1): KHA79_03430 [UKE47754.1]
GH13 (3): KHA79_02575 (TreS) [UKE47616.1]; KHA79_03505 [UKE47765.1]; KHA79_02875 (TreY) [UKE47662.1]
GH15 (2): KHA79_18875 [UKE47076.1]; KHA79_04665 [UKE47967.1]
GH18 (1): KHA79_05825 [UKE48159.1]
GH19 (2): KHA79_18990 [UKE47096.1]; KHA79_11725 [UKE45849.1]
GH20 (1): KHA79_05820 [UKE48934.1]
GH23 (3): KHA79_03310 [UKE47734.1]; KHA79_17445 [UKE46824.1]; KHA79_07670 [UKE48469.1]
GH23+CBM50 (2): KHA79_14890 [UKE46383.1]; KHA79_12955 [UKE46053.1]
GH28 (2): KHA79_03105 [UKE47700.1]; KHA79_12380 [UKE45952.1]
GH29 (2): KHA79_13870 [UKE49062.1]; KHA79_05830 [UKE48160.1]
GH30 (2): KHA79_17515 [UKE46837.1]; KHA79_13630 [UKE49057.1]
GH31 (1): KHA79_10560 [UKE49006.1]
GH33 (1): KHA79_05725 [UKE48145.1]
GH35 (1): KHA79_05785 [UKE48153.1]
GH37 (1): KHA79_17440 (TreA) [UKE46823.1]
GH42 (1): KHA79_17505 [UKE46835.1]
GH43 (3): KHA79_12570 [UKE45986.1]; KHA79_00290 (fragment) [UKE47244.1]; KHA79_19390 [UKE47162.1]
GH43+CBM91 (1): KHA79_19435 (fragment) [UKE49128.1]
GH51 (1): KHA79_05475 [UKE48927.1]
GH73 (1): KHA79_09855 (FlgJ) [UKE45519.1]
GH77 (1): KHA79_02880 (MalQ) [UKE47663.1]
GH89 (1): KHA79_03265 [UKE48892.1]
GH92 (1): KHA79_05790 [UKE48154.1]
GH94 (1): KHA79_19240 [UKE47141.1]
GH95 (1): KHA79_08055 (fragment) [UKE48538.1]
GH97 (1): KHA79_05440 [UKE48094.1]
GH98+CBM35 (1): KHA79_15980 [UKE46566.1]
GH103 (3): KHA79_03110 (MltB) [UKE47701.1]; KHA79_00635 [UKE48841.1]; KHA79_08305 [UKE48576.1]
GH108 (1): KHA79_11155 [UKE45747.1]
GH113 (1): KHA79_16380 [UKE49090.1]
GH121 (1): KHA79_12575 [UKE45987.1]
GH125 (1): KHA79_05795 [UKE48155.1]
GH144 (1): KHA79_12115 [UKE45905.1]
GH146 (2): KHA79_05435 [UKE48093.1]; KHA79_12535 [UKE49039.1]
GH186 (1): KHA79_19540 [UKE47185.1]
GH189+GH94 (1): KHA79_14360 [UKE49070.1]
GHnc (3): KHA79_05385 [UKE48085.1]; KHA79_14690 (MltG) [UKE46348.1]; KHA79_03115 [UKE47702.1]
GHnc+GH13 (1): KHA79_02570 [UKE47615.1]
GT1 (1): KHA79_01855 [UKE48862.1]
GT2 (11): KHA79_02495 [UKE47602.1]; KHA79_06040 [UKE48197.1]; KHA79_18920 [UKE47085.1]; KHA79_16400 [UKE46639.1]; KHA79_19145 [UKE47123.1]; KHA79_10140 [UKE45573.1]; KHA79_16765 [UKE49095.1]; KHA79_02915 (MdoH) [UKE47665.1]; KHA79_17335 [UKE46806.1]; KHA79_17270 [UKE46799.1]; KHA79_16390 [UKE49089.1]
GT2+GT2 (1): KHA79_16760 [UKE46703.1]
GT2+GT2+GT4 (1): KHA79_09745 [UKE48994.1]
GT2+GTnc (1): KHA79_05600 [UKE48123.1]
GT4 (5): KHA79_10170 [UKE45579.1]; KHA79_10175 [UKE45580.1]; KHA79_08965 [UKE48685.1]; KHA79_15010 [UKE46399.1]; KHA79_03635 [UKE47789.1]
GT5 (1): KHA79_02895 (GlgA) [UKE47664.1]
GT9 (1): KHA79_14850 [UKE46376.1]
GT19 (1): KHA79_07100 (LpxB) [UKE48952.1]
GT20 (2): KHA79_04660 (OtsA) [UKE47966.1]; KHA79_19255 [UKE47144.1]
GT26 (1): KHA79_08990 [UKE48688.1]
GT28 (1): KHA79_16135 (MurG) [UKE46593.1]
GT30 (1): KHA79_03650 (WaaA) [UKE47792.1]
GT41 (1): KHA79_15530 [UKE46489.1]
GT51 (4): KHA79_05605 (MrcB) [UKE48124.1]; KHA79_06035 (MtgA) [UKE48938.1]; KHA79_04010 [UKE47857.1]; KHA79_14525 (PbpC) [UKE46320.1]
GT70 (1): KHA79_08980 (fragment) [UKE48981.1]
GT94 (1): KHA79_08970 [UKE48686.1]
GT119 (2): KHA79_16140 (FtsW) [UKE46594.1]; KHA79_03095 (RodA) [UKE47698.1]
GT121 (2): KHA79_02490 [UKE47601.1]; KHA79_03640 [UKE47790.1]
GTnc (2): KHA79_02485 [UKE47600.1]; KHA79_16425 [UKE46644.1]
PL4 (1): KHA79_03435 [UKE47755.1]
CE8 (1): KHA79_12375 [UKE45951.1]
CE9 (1): KHA79_03295 (NagA) [UKE47731.1]
CE11 (1): KHA79_16105 [UKE46587.1]
CBM13+CBM13 (1): KHA79_04860 [UKE48000.1]
CBM48+GH13 (5): KHA79_02890 [UKE48883.1]; KHA79_07955 (GlgX) [UKE48520.1]; KHA79_02865 (GlgX) [UKE47660.1]; KHA79_02885 (TreZ) [UKE48882.1]; KHA79_02580 (GlgB) [UKE47617.1]
CBM50 (4): KHA79_02460 [UKE47595.1]; KHA79_02260 [UKE47560.1]; KHA79_11750 [UKE45852.1]; KHA79_08790 [UKE48658.1]

Together, these records describe Xanthomonas cerealis pv. cerealis CFBP 2541.